# Secondary metabolism > phenolics > p-coumaroyl-CoA biosynthesis

Organism: Oryza sativa Kitaake
Source: MapMan bin assignment (PLAZA 5.0)

Secondary metabolism > phenolics > p-coumaroyl-CoA biosynthesis > phenylalanine ammonia lyase activity (16):
- OsKitaake02g080700
- OsKitaake02g084000
- OsKitaake02g254400
- OsKitaake02g254500
- OsKitaake02g254600
- OsKitaake02g254700
- OsKitaake03g053200
- OsKitaake04g019900
- OsKitaake04g197700
- OsKitaake04g197900
- OsKitaake05g168600
- OsKitaake06g202800
- OsKitaake10g092700
- OsKitaake11g089800
- OsKitaake11g245500
- OsKitaake12g148200

Secondary metabolism > phenolics > p-coumaroyl-CoA biosynthesis > cinnamate 4-hydroxylase (C4H) (1):
OsKitaake05g114200

Secondary metabolism > phenolics > p-coumaroyl-CoA biosynthesis > p-coumarate:CoA ligase (4CL) (5):
- OsKitaake02g296800
- OsKitaake08g171400
- OsKitaake06g238600
- OsKitaake08g082900
- OsKitaake02g060900

Identifier: 9.2.1
Parent bin: Secondary metabolism > phenolics
Child terms with annotated genes: Secondary metabolism > phenolics > p-coumaroyl-CoA biosynthesis > phenylalanine ammonia lyase activity (16); Secondary metabolism > phenolics > p-coumaroyl-CoA biosynthesis > cinnamate 4-hydroxylase (C4H) (1); Secondary metabolism > phenolics > p-coumaroyl-CoA biosynthesis > p-coumarate:CoA ligase (4CL) (5)
